One subsystem of EMBL GEMs Pseudooctadecabacter jejudonensis CECT 8397, a genome-scale metabolic model of Pseudooctadecabacter jejudonensis CECT 8397: 3 reactions and 3 genes.
The model file names no subsystems; reactions are grouped by the subsystem or pathway that their identifiers have in BiGG, VMH, KEGG or MetaCyc, so a group may be only a fragment of its pathway.

reaction | equation | compartment | EC | gene rule | PMID
Dihydropyrimidinase (5,6-dihydrouracil) | 5,6-dihydrouracil + H2O → H+ + N-Carbamoyl-beta-alanine | cytosol | 3.5.2.2 | WP_085863951.1 | -
B-ureidopropionase | 2 H+ + H2O + N-Carbamoyl-beta-alanine → Beta-Alanine + CO2 + Ammonium | cytosol | 3.5.1.6 | WP_085864257.1 | -
Dihydrouracil dehydrogenase (NADP) | 5,6-dihydrouracil + Nicotinamide adenine dinucleotide phosphate ⇌ H+ + Nicotinamide adenine dinucleotide phosphate - reduced + Uracil | cytosol | 1.3.1.2 | WP_085863575.1 | -

Subsystem: Pyrimidine catabolism